# beta-Alanine metabolism - Pyrobaculum islandicum
KEGG pathway pis00410
Organism: Pyrobaculum islandicum (Prokaryotes > Archaea > Thermoproteota > Pyrobaculum)
Derived from the reference map by orthology, which does not show that the pathway is active here.
Only part of this genome's gene assignments is listed here.
Class: Metabolism > Metabolism of other amino acids

## Reactions
beta-Alanine <=> 3-Oxopropanoate. beta-Alanine + 2-Oxoglutarate <=> 3-Oxopropanoate + L-Glutamate (R00908, EC 2.6.1.19). Catalysed by 4-aminobutyrate aminotransferase: Pisl_1743.
beta-Alanine => D-4'-Phosphopantothenate. ATP + (R)-4-Phosphopantoate + beta-Alanine <=> AMP + Diphosphate + D-4'-Phosphopantothenate (R09379, EC 6.3.2.36). Catalysed by 4-phosphopantoate---beta-alanine ligase: Pisl_1361.
L-Aspartate => beta-Alanine. L-Aspartate <=> beta-Alanine + CO2 (R00489, EC 4.1.1.11). Catalysed by aspartate 1-decarboxylase: Pisl_1381.
